3,5-dimethoxytoluene biosynthesis

Organism: Solanum tuberosum
Source: PotatoCyc table of 20230103 (computationally predicted pathway/genome database)

Reaction steps:
1. S-adenosyl-L-methionine + orcinol => H+ + 3-methoxy 5 hydroxytoluene + S-adenosyl-L-homocysteine (EC 2.1.1.6; RXN-9017)
   enzyme: orcinol O-methyltransferase, encoded by Soltu.DM.02G016860, Soltu.DM.02G016880, Soltu.DM.02G016890, Soltu.DM.03G019790, Soltu.DM.03G019800, Soltu.DM.03G019920, Soltu.DM.09G016210, Soltu.DM.10G003870, Soltu.DM.10G003940, Soltu.DM.10G027870
2. S-adenosyl-L-methionine + 3-methoxy 5 hydroxytoluene => H+ + 3,5-dimethoxytoluene + S-adenosyl-L-homocysteine (EC 2.1.1.-; RXN-9018)
   enzyme: 3-methoxy-5-hydroxytoluene O-methyltransferase, encoded by Soltu.DM.02G016860, Soltu.DM.02G016880, Soltu.DM.02G016890, Soltu.DM.03G019790, Soltu.DM.03G019800, Soltu.DM.09G016210, Soltu.DM.10G003870, Soltu.DM.10G003940, Soltu.DM.10G027870

Genes (10): Soltu.DM.02G016860, Soltu.DM.02G016880, Soltu.DM.02G016890, Soltu.DM.03G019790, Soltu.DM.03G019800, Soltu.DM.03G019920, Soltu.DM.09G016210, Soltu.DM.10G003870, Soltu.DM.10G003940, Soltu.DM.10G027870

Identifier: PWY-7076
Synonyms: DMT biosynthesis
Pathway class: Aromatic Compound Biosynthesis; Aroma Compound Biosynthesis
Expected taxonomic range: Spermatophyta
Expected taxonomic range: Spermatophyta
References: PMID 12123815, 16233496, 12177504, 16361520, 18413608

Summary (from the reference record of this pathway):
Research in floral scent has been intensified over the last few decades indicating its importance for biological (pollination, defense), economical (perfume) and breeding (ornamental plants) purposes. Currently, 1719 volatile compounds involved in emitting floral scent comprising 991 species from 90 families and 38 orders have been listed. Amongst them roses with more than 25.000 cultivars make up an important part and research on scent, color and durability has shed some light on the biosynthesis of the main scents found in roses [PMID 12123815] [PMID 16233496] [PMID 12177504]. Modern roses have been derived from European and Chinese roses, all of them being different in the chemical compounds they emit as scent. Chinese roses produce aromatic compounds such as 3,5-dimethoxytoluene (DMT) (this pathway) and 1,3,5-trimethoxybenzene (TMB) (see 1,3,5-trimethoxybenzene biosynthesis) whereas European roses predominantly emit 2-phenylethanol (see phenylethanol biosynthesis) and monoterpenes. In modern roses as a result of a long and intensive history of breeding, both 1,3,5-trimethoxybenzene and 3,5-dimethoxytoluene occur emanating the typical "tea aroma' scent [PMID 16361520] [PMID 18413608]. A number of O-methyltransferases have been identified which catalyze in vitro the two steps of the DMT pathway. It has been demonstrated that in dependence of the availability of substrates the orcinol O-methyltransferases (OOMT's) carry out steps in both DMT- and 1,3,5-trimethoxybenzene biosynthesis which underlines their enzymatic multifunctionality. Based upon the different catalytic properties of OOMT1 and OOMT2 from Rose x hybrid [PMID 12177504] the sequential methylation of orcinol to 3,5-dimethoxytoluene could be demonstrated. Interestingly, only a single amino acid polymorphism in the phenolic substrate binding site seems to be responsible for the different catalytic efficiency of OMT1 and OMT2 towards their preferred substrates [PMID 18413608]. Other orcinol O-methyltransferases were involved in the formation of 3-methoxy-5-hydroxytoluene (this pathway) as well as in the formation of 3,5-dimethoxyphenol (see 1,3,5-trimethoxybenzene biosynthesis) [PMID 12123815] indicating their possible involvement in both pathways.
